Pathway: IL-17 signaling pathway - Mastomys coucha (southern multimammate mouse)
KEGG pathway mcoc04657
Organism: Mastomys coucha (southern multimammate mouse) (Eukaryotes > Animals > Mammals > Rodents)
Derived from the reference map by orthology, which does not show that the pathway is active here.
Class: Organismal Systems > Immune system

The interleukin 17 (IL-17) family, a subset of cytokines consisting of IL-17A-F, plays crucial roles in both acute and chronic inflammatory responses. IL-17A, the hallmark cytokine of the newly defined T helper 17 (TH17) cell subset, has important roles in protecting the host against extracellular pathogens, but also promotes inflammatory pathology in autoimmune disease, whereas IL-17F is mainly involved in mucosal host defense mechanisms. IL-17E (IL-25) is an amplifier of Th2 immune responses. IL-17C has biological functions similar to those of IL-17A. The functions of IL-17B and IL-17D remain largely elusive. The IL-17 family signals via their correspondent receptors and activates downstream pathways that include NF-kappaB, MAPKs and C/EBPs to induce the expression of antimicrobial peptides, cytokines and chemokines. The receptor proximal adaptor Act1 (an NF-kappaB activator 1) is considered as the master mediator in IL-17A signaling. It is likely that Act1 is a common signal adaptor also shared by other members mediated signalings in this family.

[Interactions and regulation (reference wiring, genes placed by orthology)]
* Il25 activates the complex of Il17ra + Il17rb.
* The complex of Il17ra + Il17rb activates Tradd and the complex of Traf6 + Traf3ip2.
* Tradd activates Fadd.
* Fadd activates Casp3/Casp8.
* The complex of Traf6 + Traf3ip2 indirectly activates Nfkb1/Rela and Fos group (Fos, Fosb, Jun, Jund, Fosl1).
* Fos group induces expression of Il4, Il5, Il13 and Ccl17.
* Nfkb1/Rela induces expression of Il4, Il5, Il13 and Ccl17.
* Traf3ip2 activates Il17a and Il17ra.
* Il17a activates the complex of Il17ra + Il17rc.
* The complex of Il17ra + Il17rc indirectly activates Mapk6/Mapk1/Mapk3 and Gsk3b.
* The complex of Il17ra + Il17rc binds Traf3ip2.
* Traf3ip2 activates the complex of Traf5 + Traf2.
* Traf3ip2 activates Traf6 by ubiquitination.
* Traf6 activates the complex of Map3k7 + Tab3 + Tab2 and Cebpb.
* Traf6 indirectly activates Mapk13 group (Mapk13, Mapk14, Mapk11, Mapk12, Mapk10, Mapk9, Mapk8, Mapk6, Mapk1, Mapk3, Mapk4, Mapk7, Mapk15).
* The complex of Map3k7 + Tab3 + Tab2 activates the complex of Ikbkb + Chuk + Ikbkg by phosphorylation.
* The complex of Ikbkb + Chuk + Ikbkg phosphorylates Nfkbia.
* Mapk13 group activates Fos group.
* Fos group induces expression of 116070642 [CXCL1_2_3]/116070643 [CXCL1_2_3]/116070644 [CXCL1_2_3], 116070638 [CXCL5_6], 116104586 [IL8], Cxcl10, 116076990 [CCL2]/116077958 [CCL2], 116076991 [CCL7], Ccl20, Il6, Tnf, Ptgs2, Csf3, Csf2, Muc5ac/Muc5b, S100a8, S100a9/116093226 [S100A9], Lcn2, 116072562 [MMP1]/116072563 [MMP1], 116072442 [MMP3], Mmp9 and Mmp13.
* Cebpb induces expression of 116070642 [CXCL1_2_3]/116070643 [CXCL1_2_3]/116070644 [CXCL1_2_3], 116070638 [CXCL5_6], 116104586 [IL8], Cxcl10, 116076990 [CCL2]/116077958 [CCL2], 116076991 [CCL7], Ccl20, Il6, Tnf, Ptgs2, Csf3, Csf2, Muc5ac/Muc5b, S100a8, S100a9/116093226 [S100A9], Lcn2, 116072562 [MMP1]/116072563 [MMP1], 116072442 [MMP3], Mmp9 and Mmp13.
* The complex of Traf5 + Traf2 activates Elavl1.
* The complex of Traf5 + Traf2 inhibits Srsf1.
* Gsk3b inhibits Cebpb by phosphorylation.
* Mapk6/Mapk1/Mapk3 inhibits Cebpb by phosphorylation.
* Traf3 inhibits the complex of Il17ra + Il17rc.
* The complex of Tnfaip3 + Anapc5 inhibits Traf6.
* The complex of Tnfaip3 + Anapc5 binds the complex of Il17ra + Il17rc.
* Tbk1 inhibits Traf3ip2 by phosphorylation.
* Nfkb1/Rela induces expression of 116070642 [CXCL1_2_3]/116070643 [CXCL1_2_3]/116070644 [CXCL1_2_3], 116070638 [CXCL5_6], 116104586 [IL8], Cxcl10, 116076990 [CCL2]/116077958 [CCL2], 116076991 [CCL7], Ccl20, Il6, Tnf, Ptgs2, Csf3, Csf2, Muc5ac/Muc5b, S100a8, S100a9/116093226 [S100A9], Lcn2, 116072562 [MMP1]/116072563 [MMP1], 116072442 [MMP3], Mmp9 and Mmp13.
* Nfkb1/Rela dissociates from Nfkbia.
* Il17f activates the complex of Il17ra + Il17rc.
* Traf4 inhibits Traf3ip2.
* Ikbke activates Traf3ip2 by phosphorylation.
* Usp25 inhibits Traf6 and the complex of Traf5 + Traf2.
* Il17c activates the complex of Il17ra + Il17re.
* The complex of Il17ra + Il17re activates the complex of Traf6 + Traf3ip2.
* The complex of Traf6 + Traf3ip2 indirectly activates Nfkb1/Rela and Fos group.
* Fos group induces expression of Il1b and Ifng.
* Nfkb1/Rela induces expression of Il1b and Ifng.
* Il17b activates Il17rb.
* Il17rb activates the complex of Traf6 + Traf3ip2.
* The complex of Traf6 + Traf3ip2 indirectly activates Nfkb1/Rela and Fos group.

[Genes]
* 116072562: interstitial collagenase B-like [K01388; EC 3.4.24.7]
* 116072563: interstitial collagenase A-like [K01388; EC 3.4.24.7]
* 116072442: stromelysin-1 [K01394; EC 3.4.24.17]
* Mmp9 (116092533): matrix metalloproteinase-9 [K01403; EC 3.4.24.35]
* Casp3 (116069240): caspase-3 [K02187; EC 3.4.22.56]
* Fadd (116103283): FAS-associated death domain protein [K02373]
* Nfkb1 (116093825): nuclear factor NF-kappa-B p105 subunit isoform X1 [K02580]
* Gsk3b (116085894): glycogen synthase kinase-3 beta isoform X1 [K03083; EC 2.7.11.26]
* Tnf (116074547): tumor necrosis factor isoform X1 [K03156]
* Tradd (116070032): tumor necrosis factor receptor type 1-associated DEATH domain protein [K03171]
* Traf2 (116089826): TNF receptor-associated factor 2 [K03173; EC 2.3.2.27]
* Traf3 (116080944): TNF receptor-associated factor 3 [K03174]
* Traf6 (116090551): TNF receptor-associated factor 6 isoform X1 [K03175; EC 2.3.2.27]
* Anapc5 (116068375): anaphase-promoting complex subunit 5 isoform X1 [K03352]
* Hsp90ab1 (116074367): heat shock protein HSP 90-beta [K04079]
* Hsp90aa1 (116081114): heat shock protein HSP 90-alpha [K04079]
* Mapk6 (116073648): mitogen-activated protein kinase 6 [K04371; EC 2.7.11.24]
* Mapk1 (116085641): mitogen-activated protein kinase 1 [K04371; EC 2.7.11.24]
* Mapk3 (116102969): mitogen-activated protein kinase 3 [K04371; EC 2.7.11.24]
* Fos (116080518): proto-oncogene c-Fos [K04379]
* Casp8 (116088467): caspase-8 [K04398; EC 3.4.22.61]
* Tab2 (116097745): TGF-beta-activated kinase 1 and MAP3K7-binding protein 2 [K04404]
* Map3k7 (116088003): mitogen-activated protein kinase kinase kinase 7 isoform X1 [K04427; EC 2.7.11.25]
* Mapk10 (116067982): mitogen-activated protein kinase 10 isoform X1 [K04440; EC 2.7.11.24]
* Mapk9 (116076765): mitogen-activated protein kinase 9 isoform X1 [K04440; EC 2.7.11.24]
* Mapk8 (116085336): mitogen-activated protein kinase 8 isoform X1 [K04440; EC 2.7.11.24]
* Mapk13 (116075101): mitogen-activated protein kinase 13 [K04441; EC 2.7.11.24]
* Mapk14 (116075516): mitogen-activated protein kinase 14 isoform X1 [K04441; EC 2.7.11.24]
* Mapk11 (116077765): mitogen-activated protein kinase 11 isoform X1 [K04441; EC 2.7.11.24]
* Mapk12 (116077791): mitogen-activated protein kinase 12 isoform X1 [K04441; EC 2.7.11.24]
* Jun (116096245): transcription factor AP-1 [K04448]
* Jund (116069482): transcription factor jun-D [K04449]
* Mapk7 (116077931): mitogen-activated protein kinase 7 isoform X1 [K04464; EC 2.7.11.24]
* Chuk (116103881): inhibitor of nuclear factor kappa-B kinase subunit alpha isoform X1 [K04467; EC 2.7.11.10]
* Fosl1 (116103388): fos-related antigen 1 isoform X1 [K04502]
* Il1b (116090916): interleukin-1 beta [K04519]
* Ifng (116076208): interferon gamma [K04687]
* Nfkbia (116080443): NF-kappa-B inhibitor alpha [K04734]
* Rela (116103403): transcription factor p65 isoform X1 [K04735]
* Il17ra (116099509): interleukin-17 receptor A isoform X1 [K05164]
* Il17rb (116084510): interleukin-17 receptor B isoform X1 [K05165]
* Il17rc (116099401): interleukin-17 receptor C isoform X1 [K05166]
* Il17re (116098291): interleukin-17 receptor E [K05168]
* Il6 (116097436): interleukin-6 [K05405]
* Tbk1 (116076589): serine/threonine-protein kinase TBK1 [K05410; EC 2.7.11.10]
* Csf3 (116077970): granulocyte colony-stimulating factor [K05423]
* Csf2 (116076945): granulocyte-macrophage colony-stimulating factor [K05427]
* Il5 (116078387): interleukin-5 [K05428]
* Il4 (116078788): interleukin-4 [K05430]
* Il13 (116078552): interleukin-13 [K05435]
* Il17a (116089088): interleukin-17A [K05489]
* Il17b (116087676): interleukin-17B [K05490]
* Il17c (116068160): interleukin-17C [K05491]
* Il17d (116084923): interleukin-17D [K05492]
* Il25 (116084784): interleukin-25 [K05493]
* Il17f (116089089): interleukin-17F [K05494]
* 116070642: C-X-C motif chemokine 1/2/3 [K05505]
* 116070643: C-X-C motif chemokine 1/2/3 [K05505]
* 116070644: C-X-C motif chemokine 1/2/3 [K05505]
* 116070638: C-X-C motif chemokine 5/6 [K05506]
* 116076991: C-C motif chemokine 7 [K05509]
* Mapk4 (116087341): mitogen-activated protein kinase 4 [K06855; EC 2.7.11.24]
* Ikbkb (116069014): inhibitor of nuclear factor kappa-B kinase subunit beta [K07209; EC 2.7.11.10]
* Ikbkg (116086280): NF-kappa-B essential modulator isoform X1 [K07210]
* Ikbke (116098877): inhibitor of nuclear factor kappa-B kinase subunit epsilon [K07211; EC 2.7.11.10]
* Mmp13 (116072138): matrix metalloproteinase-13 (collagenase 3) [K07994; EC 3.4.24.-]
* Fosb (116101747): protein fosB isoform X1 [K09029]
* Hsp90b1 (116075702): endoplasmin [K09487]
* Traf4 (116078917): TNF receptor-associated factor 4 [K09848]
* Traf5 (116069008): TNF receptor-associated factor 5 [K09849]
* 116104586: interleukin 8 [K10030]
* Cebpb (116091432): CCAAT/enhancer-binding protein beta [K10048]
* Usp25 (116086069): ubiquitin carboxyl-terminal hydrolase 25 isoform X1 [K11849; EC 3.4.19.12]
* Tnfaip3 (116097806): tumor necrosis factor alpha-induced protein 3 isoform X1 [K11859; EC 3.4.19.12]
* Ptgs2 (116070506): prostaglandin G/H synthase 2 [K11987; EC 1.14.99.1]
* Cxcl10 (116104497): C-X-C motif chemokine 10 [K12671]
* Tab3 (116086620): TGF-beta-activated kinase 1 and MAP3K7-binding protein 3 isoform X1 [K12793]
* Srsf1 (116079084): serine/arginine-rich splicing factor 1 [K12890]
* Elavl1 (116068852): ELAV-like protein 1 [K13088]
* Muc5ac (116101378): mucin-5 [K13908]
* Muc5b (116101379): mucin-5 [K13908]
* 116076990: C-C motif chemokine 2 [K14624]
* 116077958: C-C motif chemokine 2 [K14624]
* Ccl20 (116089260): C-C motif chemokine 20 [K14625]
* Mapk15 (116074265): mitogen-activated protein kinase 15 isoform X1 [K19603; EC 2.7.11.24]
* Ccl17 (116069912): C-C motif chemokine 17 [K21083]
* Traf3ip2 (116075357): adapter protein CIKS isoform X1 [K21124]
* S100a8 (116094129): protein S100-A8 [K21127]
* 116093226: protein S100-A9 [K21128]
* S100a9 (116094130): protein S100-A9 [K21128]
* Lcn2 (116089999): neutrophil gelatinase-associated lipocalin isoform X1 [K21129]
